Ascorbate and aldarate metabolism in Candida dubliniensis (strain CD36 / ATCC MYA-646 / CBS 7987 / NCPF 3949 / NRRL Y-17841)
Subsystem of Path2Models BMID000000140230, a genome-scale metabolic model of Candida dubliniensis (strain CD36 / ATCC MYA-646 / CBS 7987 / NCPF 3949 / NRRL Y-17841). It holds 3 reactions and 2 genes.
The model assigns no subsystems; reactions are grouped by the KEGG pathway of their KEGG reaction, so a group may be only a fragment of its pathway. Arrows are two-way because the pipeline did not curate directions.

1. 2,5-dioxopentanoate:NADP+ 5-oxidoreductase (MNXR5727_i), EC 1.2.1.-, 1.2.1.26, 1.2.1.3
   H2O + NADP(+) + 2,5-dioxopentanoate <=> 2 H(+) + 2-oxoglutarate + NADPH  (intracellular)
   Genes: ALD5

2. myo-Inositol:oxygen oxidoreductase (MNXR3107_i), EC 1.13.99.1
   H(+) + H2O + D-glucopyranuronate <=> myo-inositol + dioxygen  (intracellular)
   Genes: CD36_53820

3. D-Glucuronolactone:NAD+ oxidoreductase (MNXR31570_i), EC 1.2.1.3
   3 H(+) + NADH(2-) + D-glucarate <=> D-glucurono-6,3-lactone + 2 H2O + NAD(+)  (intracellular)
   Genes: ALD5

Genes: ALD5, CD36_53820